One subsystem of Ppolonicum (Penicillium-GEMs), a genome-scale metabolic model of Penicillium polonicum: 3 reactions and 1 gene.
The model file names no subsystems; reactions are grouped by the subsystem or pathway that their identifiers have in BiGG, VMH, KEGG or MetaCyc, so a group may be only a fragment of its pathway.

reaction | equation | compartment | EC | gene rule | PMID
no name RXN-16208 | gliotoxin + H+ + NAD(P)H <=> NAD(P)+ + dithiolgliotoxin | CCO-CYTOSOL | - | unknown gene | -
no name ENZRXN-23429 | S-adenosyl-L-methionine + dithiolgliotoxin => mono(methylthio)gliotoxin + S-adenosyl-L-homocysteine + H+ | CCO-CYTOSOL | - | PENSP4T00000000170 | -
no name ENZRXN-23430 | S-adenosyl-L-methionine + mono(methylthio)gliotoxin => H+ + bis(methylthio)gliotoxin + S-adenosyl-L-homocysteine | CCO-CYTOSOL | - | PENSP4T00000000170 | -

Subsystem: gliotoxin inactivation